# Naphthalene degradation - Mycoplasma sp. (ex Biomphalaria glabrata)
KEGG pathway myg00626
Organism: Mycoplasma sp. (ex Biomphalaria glabrata) (Prokaryotes > Bacteria > Mycoplasmatota > Mycoplasma)
The steps and any description are KEGG's general ones. This genome's genes are matched to them by orthology.
Class: Metabolism > Xenobiotics biodegradation and metabolism

[Reactions]
* 1-Hydroxymethylnaphthalene => 1-Naphthaldehyde. 1-Hydroxymethylnaphthalene + NAD+ <=> 1-Naphthaldehyde + NADH + H+ (R06917, EC 1.1.1.1). Catalysed by acetaldehyde dehydrogenase / alcohol dehydrogenase: ASO20_02665.
* (2-Naphthyl)methanol => 2-Naphthaldehyde. (2-Naphthyl)methanol + NAD+ <=> 2-Naphthaldehyde + NADH + H+ (R06927, EC 1.1.1.1). Catalysed by acetaldehyde dehydrogenase / alcohol dehydrogenase: ASO20_02665.
